A KEGG organism pathway
Organism: Caldinitratiruptor microaerophilus (Prokaryotes > Bacteria > Clostridia > Caldinitratiruptor)
The steps and any description are KEGG's general ones. This genome's genes are matched to them by orthology.

Reactions
- 5-Aminopentanoate <=> 5-Oxopentanoate. 5-Aminopentanoate + 2-Oxoglutarate <=> 5-Oxopentanoate + L-Glutamate (R02274, EC 2.6.1.48). Catalysed by 4-aminobutyrate aminotransferase / (S)-3-amino-2-methylpropionate transaminase / 5-aminovalerate transaminase: gabT_1 (caldi_11950), gabT_2 (caldi_12230), gabT_3 (caldi_24410).
- Glutarate => Glutaryl-CoA. Glutarate + Succinyl-CoA <=> Glutaryl-CoA + Succinate (R13035, EC 2.8.3.-). Catalysed by glutaryl-CoA transferase: caldi_05800.
- Acetoacetyl-CoA => Acetyl-CoA. 2 Acetyl-CoA <=> CoA + Acetoacetyl-CoA (R00238, EC 2.3.1.9). Catalysed by acetyl-CoA C-acetyltransferase: caldi_00800, caldi_06620, caldi_08900, thlA (caldi_09220), caldi_11150, caldi_14480, mmgA (caldi_24270).
- Enzyme N6-(dihydrolipoyl)lysine => Enzyme N6-(lipoyl)lysine. Enzyme N6-(dihydrolipoyl)lysine + NAD+ <=> Enzyme N6-(lipoyl)lysine + NADH + H+ (R07618, EC 1.8.1.4). Catalysed by dihydrolipoyl dehydrogenase: caldi_01390, pdhD (caldi_06490), bfmbC (caldi_20140), caldi_33740.
- Cadaverine => 5-Aminopentanal. Cadaverine + 2-Oxoglutarate <=> 5-Aminopentanal + L-Glutamate (R12214, EC 2.6.1.82). Catalysed by putrescine aminotransferase: argD_1 (caldi_11830).
- D-Lysine <=> 6-Amino-2-oxohexanoate. D-Lysine + 2-Oxo acid <=> 6-Amino-2-oxohexanoate + D-Amino acid (R02851, EC 2.6.1.21). Catalysed by D-alanine transaminase: dat (caldi_23260).

Compounds on the reference map, across all species
Acetyl-CoA; 2-Oxoglutarate; Glycine; Succinate; L-Lysine; Thiamin diphosphate; Butanoyl-CoA; Acetoacetate; 2-Oxoadipate; Acetoacetyl-CoA; L-Pipecolate; 5-Aminopentanoate; N6-(L-1,3-Dicarboxypropyl)-L-lysine; (S)-2,3,4,5-Tetrahydropyridine-2-carboxylate; Carnitine; Glutarate; Glutaryl-CoA; D-Lysine; Crotonoyl-CoA; L-2-Aminoadipate; 5-Aminopentanamide; (R)-2-Hydroxyglutarate; (3S)-3,6-Diaminohexanoate; (S)-3-Hydroxybutanoyl-CoA; 4-Trimethylammoniobutanal; 4-Trimethylammoniobutanoate; (3S,5S)-3,5-Diaminohexanoate; Procollagen 5-hydroxy-L-lysine; (3S)-3-Hydroxy-N6,N6,N6-trimethyl-L-lysine; Cadaverine; Protein lysine; N6-Acetyl-L-lysine; 5-Acetamidopentanoate; (S)-2-Hydroxyglutarate; 6-Amino-2-oxohexanoate; 5-Oxopentanoate; 5-Phosphooxy-L-lysine; (S)-5-Amino-3-oxohexanoic acid; N6,N6,N6-Trimethyl-L-lysine; D-Lysopine; L-2-Aminoadipate 6-semialdehyde; Delta1-Piperideine-2-carboxylate; 5-(D-Galactosyloxy)-L-lysine-procollagen; (2R,5S)-2,5-Diaminohexanoate; L-3-Aminobutyryl-CoA; Protein N6-methyl-L-lysine; Protein N6,N6-dimethyl-L-lysine; Protein N6,N6,N6-trimethyl-L-lysine; 6-Acetamido-2-oxohexanoate; 2-Amino-5-oxohexanoate; [Dihydrolipoyllysine-residue succinyltransferase] S-glutaryldihydrolipoyllysine; 5-Aminopentanal; Enzyme N6-(lipoyl)lysine; Enzyme N6-(dihydrolipoyl)lysine; L-Hydroxylysine; 4-Carboxy-1-hydroxybutyryl-ThPP

Name of this pathway: Lysine degradation - Caldinitratiruptor microaerophilus
KEGG pathway cmic00310
Class: Metabolism > Amino acid metabolism

Related pathways
- Citrate cycle (TCA cycle); Lysine biosynthesis; Biotin metabolism
